Acetyl-CoA biosynthesis in Nocardia cerradoensis

Class: Metabolic intermediate biosynthesis. Proteins placed by automatic annotation (unreviewed entries).

Sub-pathway: acetyl-CoA from acetate
Step 1 of 2: acetate kinase (EC 2.7.2.1). Genes: ackA (B7C42_01054, A0A231HB44)
  acetate + ATP = acetyl phosphate + ADP [RHEA:11352]
Step 2 of 2: phosphate acetyltransferase (EC 2.3.1.8). Genes: pta (B7C42_01055, A0A231HB65)
  acetyl-CoA + phosphate = acetyl phosphate + CoA [RHEA:19521]
